Organism: Dyella psychrodurans. Proteins placed by automatic annotation (unreviewed entries).

Sub-pathway: L-leucine from 3-methyl-2-oxobutanoate
Step 1 of 4: 2-isopropylmalate synthase (EC 2.3.3.13). Genes: leuA (DWU99_11275, A0A370X795)
  3-methyl-2-oxobutanoate + acetyl-CoA + H2O = (2S)-2-isopropylmalate + CoA + H(+) [RHEA:21524]
Step 2 of 4: 3-isopropylmalate dehydratase (EC 4.2.1.33). Genes: leuD (DWU99_11290, A0A370X7L4), leuC (DWU99_11285, A0A370X7S5)
  (2R,3S)-3-isopropylmalate = (2S)-2-isopropylmalate [RHEA:32287]
Step 3 of 4: 3-isopropylmalate dehydrogenase (EC 1.1.1.85). Genes: leuB (DWU99_11295, A0A370X7B1)
  (2R,3S)-3-isopropylmalate + NAD(+) = 4-methyl-2-oxopentanoate + CO2 + NADH [RHEA:32271]
Step 4 of 4: branched-chain-amino-acid transaminase (EC 2.6.1.42). Genes: ilvE (DWU99_06410, A0A370X9Q6)
  L-leucine + 2-oxoglutarate = 4-methyl-2-oxopentanoate + L-glutamate [RHEA:18321]
  L-isoleucine + 2-oxoglutarate = (S)-3-methyl-2-oxopentanoate + L-glutamate [RHEA:24801]
  L-valine + 2-oxoglutarate = 3-methyl-2-oxobutanoate + L-glutamate [RHEA:24813]
Step 4 of 4: branched-chain-amino-acid transaminase (EC 2.6.1.42). Genes: ilvE (DWU99_11280, A0A370X7S0)
  L-isoleucine + 2-oxoglutarate = (S)-3-methyl-2-oxopentanoate + L-glutamate [RHEA:24801]
  L-valine + 2-oxoglutarate = 3-methyl-2-oxobutanoate + L-glutamate [RHEA:24813]
  L-leucine + 2-oxoglutarate = 4-methyl-2-oxopentanoate + L-glutamate [RHEA:18321]

Pathway: L-leucine biosynthesis (amino-acid biosynthesis) in Dyella psychrodurans.
